Clusters of the STRING functional association network
Organism: Vibrio scophthalmi

Ammonium/urea transporter, and Nitrogen regulatory protein PII, conserved site: ntrC, glnL, ANS84490.1, ANS84491.1, ANS84671.1, ANS85469.1
Mixed, incl. Outer membrane protein, bacterial, and Pilus assembly: ANS86542.1, ANS86543.1, ANS86544.1, ANS86545.1, ANS86546.1, ANS86547.1
Mixed, incl. Protein glycosylation, and Glycosyl transferase family 2: ANS85863.1, ANS85864.1, arnC, ANS85866.1, tctE
Mixed, incl. Solute carrier family 13, and Sporulation: ANS85108.1, ANS85302.1, ANS85303.1, ANS85304.1, ANS85305.1, ANS85360.1, ANS85361.1, ANS85362.1, ANS86654.1, ANS86655.1, ANS86691.1, ANS86765.1, ANS86773.1, ANS86774.1, ANS86775.1, ANS86776.1, ANS86827.1, ANS86828.1, ANS87261.1
Mixed, incl. Sporulation, and Solute carrier family 13: ANS85108.1, ANS85360.1, ANS85361.1, ANS85362.1, ANS86691.1, ANS86765.1, ANS86773.1, ANS86774.1, ANS86775.1, ANS86776.1, ANS86827.1, ANS86828.1, ANS87261.1
Mixed, incl. Solute carrier family 13, and Bacterial surface antigen (D15): ANS85108.1, ANS85360.1, ANS85361.1, ANS85362.1, ANS86765.1, ANS86827.1, ANS86828.1, ANS87261.1
Sporulation, and Anaerobic c4-dicarboxylate membrane transporter: ANS86691.1, ANS86773.1, ANS86774.1, ANS86775.1, ANS86776.1
Mixed, incl. Sodium:proton antiporter activity, and Protein of unknown function (DUF2913): ANS85613.1, ANS85614.1, ANS85615.1, ANS85617.1, ANS85618.1, phoQ
Mostly uncharacterized, incl. Serralysin-like metalloprotease, C-terminal, and Type I secretion membrane fusion protein, HlyD family: ANS83916.1, ANS83917.1, ANS83918.1, ANS83919.1, ANS83924.1, ANS83925.1, ridA, ANS83929.1, ANS83930.1, ANS83931.1, ANS83932.1, ANS83933.1, ANS83934.1, murJ, ANS84679.1, ANS85229.1, ANS85285.1, ANS85408.1, ANS85409.1, ANS85592.1, ANS85597.1, ANS85857.1, ANS85858.1, ANS85859.1, ANS86744.1, ANS86745.1, wspR, ANS86747.1, ANS87035.1, ANS87124.1, ANS87125.1, ANS87152.1, ANS87266.1, ANS87267.1, ANS87268.1, ANS87269.1, ANS87270.1, ANS87356.1, ANS87357.1, ANS87358.1, ANS87376.1, ANS87473.1, tesA, ANS87477.1, ANS87478.1, ANS87568.1, ANS87570.1, ANS87645.1, ANS87646.1, ANS87647.1, ANS87648.1, ANS87649.1
Mixed, incl. RTX calcium-binding nonapeptide repeat, and Type I secretion membrane fusion protein, HlyD family: ANS83916.1, ANS83917.1, ANS83918.1, ANS83919.1, ANS85408.1, ANS85409.1, ANS85597.1, ANS85857.1, ANS85858.1, ANS85859.1, ANS86744.1, ANS86745.1, wspR, ANS86747.1, ANS87266.1, ANS87267.1, ANS87268.1, ANS87269.1, ANS87270.1, ANS87356.1, ANS87357.1, ANS87358.1, ANS87376.1, ANS87645.1, ANS87646.1, ANS87647.1, ANS87648.1, ANS87649.1
Mixed, incl. RTX calcium-binding nonapeptide repeat, and Type I secretion membrane fusion protein, HlyD family: ANS83916.1, ANS83917.1, ANS83918.1, ANS83919.1, ANS85408.1, ANS85409.1, ANS85597.1, ANS85857.1, ANS85858.1, ANS85859.1, ANS86744.1, ANS86745.1, wspR, ANS86747.1, ANS87266.1, ANS87267.1, ANS87268.1, ANS87269.1, ANS87270.1, ANS87356.1, ANS87357.1, ANS87358.1, ANS87376.1
Mixed, incl. RTX calcium-binding nonapeptide repeat, and Type I secretion membrane fusion protein, HlyD family: ANS83916.1, ANS83917.1, ANS83918.1, ANS83919.1, ANS85408.1, ANS85409.1, ANS85597.1, ANS85857.1, ANS85858.1, ANS85859.1, ANS86744.1, ANS86745.1, wspR, ANS86747.1, ANS87356.1, ANS87357.1, ANS87358.1, ANS87376.1
Mixed, incl. RTX calcium-binding nonapeptide repeat, and Type I secretion membrane fusion protein, HlyD family: ANS85408.1, ANS85409.1, ANS85597.1, ANS85857.1, ANS85858.1, ANS85859.1, ANS86744.1, ANS86745.1, wspR, ANS86747.1, ANS87376.1
Mixed, incl. Peptidase C39, bacteriocin processing, and Type I secretion outer membrane protein, TolC: ANS85597.1, ANS86744.1, ANS86745.1, wspR, ANS86747.1
Peptidase M10 serralysin, C-terminal, and Type I protein secretion system complex: ANS85408.1, ANS85409.1, ANS85857.1, ANS85858.1, ANS85859.1
Mixed, incl. Xylose isomerase-like superfamily, and CalX-like domain superfamily: ANS83916.1, ANS83917.1, ANS83918.1, ANS83919.1, ANS87356.1, ANS87357.1, ANS87358.1
Mixed, incl. Type I protein secretion system complex, and Type I secretion membrane fusion protein, HlyD family: ANS87266.1, ANS87267.1, ANS87268.1, ANS87269.1, ANS87270.1
Domain of unknown function (DUF4402), and Chaperone-mediated protein folding: ANS87645.1, ANS87646.1, ANS87647.1, ANS87648.1, ANS87649.1
Mixed, incl. rRNA pseudouridine synthase activity, and SpoU rRNA Methylase family: engB, tatD, recG, trmH, rlmB, obg, rluA, rluD, cmk, rluC, rluB, ANS85198.1, rsuA, rluE, der, srmB-2, ANS86594.1
Mostly uncharacterized, incl. SGNH hydrolase superfamily, and BspA type Leucine rich repeat region: ANS83924.1, ANS83925.1, ridA, ANS83929.1, ANS83930.1, ANS83931.1, ANS83932.1, ANS83933.1, ANS83934.1, murJ, ANS84679.1, ANS85229.1, ANS85285.1, ANS85592.1, ANS87035.1, ANS87124.1, ANS87125.1, ANS87152.1, ANS87473.1, tesA, ANS87477.1, ANS87478.1, ANS87568.1, ANS87570.1
Mixed, incl. SGNH hydrolase superfamily, and BspA type Leucine rich repeat region: ANS85229.1, ANS85285.1, ANS85592.1, ANS87035.1, ANS87124.1, ANS87125.1, ANS87152.1, ANS87473.1, tesA, ANS87477.1, ANS87478.1
Mixed, incl. SGNH hydrolase superfamily, and Dystroglycan-type cadherin-like domains.: ANS85229.1, ANS85285.1, ANS85592.1, ANS87035.1, ANS87152.1
Mixed, incl. Pseudouridine synthase, RluC/RluD, and SpoU rRNA Methylase family: engB, tatD, recG, trmH, rlmB, obg, rluA, rluD, rluC, ANS85198.1, srmB-2, ANS86594.1
Mostly uncharacterized, incl. RidA, conserved site, and Protein kinase, ATP binding site: ANS83924.1, ANS83925.1, ridA, ANS83929.1, ANS83930.1, ANS83931.1, ANS83932.1, ANS83933.1, ANS83934.1, murJ, ANS84679.1
Mixed, incl. RNA polymerase sigma-70 like, and Listeria monocytogenes entry into host cells: ANS83930.1, ANS83931.1, ANS83932.1, ANS83933.1, ANS83934.1
Mixed, incl. Pseudouridine synthase, RluC/RluD, and rRNA 2-O-methylation: engB, rlmB, obg, rluD, rluC, ANS86594.1
Mixed, incl. POT family, and Negative regulation of signaling: ANS85074.1, isfD, ANS86148.1, ANS86149.1, ANS87970.1, ANS87971.1
Mixed, incl. Ferric-uptake regulator, and Cellular response to virus: ANS84327.1, fur, dusA, ANS84330.1, ANS84331.1, ANS84332.1
Mixed, incl. Biotin-lipoyl like, and Multidrug efflux transporter AcrB TolC docking domain, DN/DC subdomains: ANS83946.1, ANS83947.1, ANS84513.1, ANS84514.1, ANS85092.1, ANS85093.1, ANS85094.1, ANS85151.1, ANS85152.1, ANS85153.1, ANS85154.1, ANS85155.1, ANS85156.1, ANS85157.1, ANS85158.1, ANS85159.1, ANS85160.1, ANS85250.1, ANS85251.1, ANS85326.1, ANS85327.1, ANS85328.1, ANS85329.1, ANS85330.1, ANS85394.1, ANS85395.1, ANS85396.1, ANS85397.1, ANS85804.1, ANS85805.1, ANS85806.1, ANS85807.1, ANS85808.1, ANS85809.1, ANS85810.1, ANS85811.1, ANS86225.1, ANS86226.1, ANS86350.1, ANS86835.1, ANS86836.1, ANS86888.1, ANS86890.1, ANS86891.1, ANS87031.1, ANS87032.1, ANS87033.1, ANS87105.1, ANS87106.1, ANS87446.1, ANS87502.1, ANS87503.1, ANS87863.1, ANS87864.1, ANS87878.1, ANS87879.1, ANS87880.1, ANS88040.1, ANS88041.1, ANS88042.1
Mixed, incl. Biotin-lipoyl like, and Multidrug efflux transporter AcrB TolC docking domain, DN/DC subdomains: ANS83946.1, ANS83947.1, ANS84513.1, ANS84514.1, ANS85092.1, ANS85093.1, ANS85094.1, ANS85250.1, ANS85251.1, ANS85326.1, ANS85327.1, ANS85328.1, ANS85329.1, ANS85330.1, ANS85394.1, ANS85395.1, ANS85396.1, ANS85397.1, ANS85804.1, ANS85805.1, ANS85806.1, ANS85807.1, ANS85808.1, ANS85809.1, ANS85810.1, ANS85811.1, ANS86225.1, ANS86226.1, ANS86350.1, ANS86835.1, ANS86836.1, ANS86888.1, ANS86890.1, ANS86891.1, ANS87031.1, ANS87032.1, ANS87033.1, ANS87105.1, ANS87106.1, ANS87446.1, ANS87502.1, ANS87503.1, ANS87863.1, ANS87864.1, ANS87878.1, ANS87879.1, ANS87880.1, ANS88040.1, ANS88041.1, ANS88042.1
Mixed, incl. Biotin-lipoyl like, and Multidrug efflux transporter AcrB TolC docking domain, DN/DC subdomains: ANS83946.1, ANS83947.1, ANS84513.1, ANS84514.1, ANS85092.1, ANS85093.1, ANS85094.1, ANS85250.1, ANS85251.1, ANS85326.1, ANS85327.1, ANS85328.1, ANS85329.1, ANS85330.1, ANS85394.1, ANS85395.1, ANS85396.1, ANS85397.1, ANS85804.1, ANS85805.1, ANS85806.1, ANS85807.1, ANS85808.1, ANS85809.1, ANS85810.1, ANS85811.1, ANS86225.1, ANS86226.1, ANS86350.1, ANS86835.1, ANS86836.1, ANS87105.1, ANS87106.1, ANS87502.1, ANS87503.1, ANS87863.1, ANS87864.1, ANS87878.1, ANS87879.1, ANS87880.1, ANS88040.1, ANS88041.1, ANS88042.1
RND efflux pump, membrane fusion protein, and Multidrug efflux transporter AcrB TolC docking domain, DN/DC subdomains: ANS83946.1, ANS83947.1, ANS84513.1, ANS84514.1, ANS85092.1, ANS85093.1, ANS85094.1, ANS85250.1, ANS85251.1, ANS85326.1, ANS85327.1, ANS85328.1, ANS85329.1, ANS85330.1, ANS85804.1, ANS85805.1, ANS85806.1, ANS85807.1, ANS85808.1, ANS85809.1, ANS85810.1, ANS85811.1, ANS86225.1, ANS86226.1, ANS86350.1, ANS86835.1, ANS86836.1, ANS87502.1, ANS87503.1
Multidrug efflux transporter AcrB TolC docking domain, DN/DC subdomains, and RND efflux pump, membrane fusion protein: ANS83946.1, ANS83947.1, ANS84513.1, ANS84514.1, ANS85092.1, ANS85093.1, ANS85094.1, ANS85250.1, ANS85251.1, ANS85326.1, ANS85327.1, ANS85328.1, ANS85329.1, ANS85330.1, ANS86225.1, ANS86226.1, ANS86350.1, ANS86835.1, ANS86836.1, ANS87502.1, ANS87503.1
Multidrug efflux transporter AcrB TolC docking domain, DN/DC subdomains, and RND efflux pump, membrane fusion protein: ANS83946.1, ANS83947.1, ANS84513.1, ANS84514.1, ANS85092.1, ANS85093.1, ANS85094.1, ANS85250.1, ANS85251.1, ANS86225.1, ANS86226.1, ANS86350.1, ANS86835.1, ANS86836.1, ANS87502.1, ANS87503.1
Multidrug efflux transporter AcrB TolC docking domain, DN/DC subdomains, and RND efflux pump, membrane fusion protein: ANS83946.1, ANS83947.1, ANS85250.1, ANS85251.1, ANS86225.1, ANS86226.1, ANS86350.1, ANS86835.1, ANS86836.1, ANS87502.1, ANS87503.1
beta-Lactam resistance: ANS83946.1, ANS83947.1, ANS86350.1, ANS86835.1, ANS86836.1
Mixed, incl. Cupredoxin, and AcrB/AcrD/AcrF family: ANS85326.1, ANS85327.1, ANS85328.1, ANS85329.1, ANS85330.1
Mixed, incl. Cellular response to virus, and Efflux pump complex: ANS85804.1, ANS85805.1, ANS85806.1, ANS85807.1, ANS85808.1, ANS85809.1, ANS85810.1, ANS85811.1
Mixed, incl. Membrane fusion protein, biotin-lipoyl like domain, and ABC-2 family transporter protein: ANS85394.1, ANS85395.1, ANS85396.1, ANS85397.1, ANS87105.1, ANS87106.1, ANS87863.1, ANS87864.1, ANS87878.1, ANS87879.1, ANS87880.1, ANS88040.1, ANS88041.1, ANS88042.1
Mixed, incl. ABC-2 family transporter protein, and ABC-2 type transporter: ANS85394.1, ANS85395.1, ANS85396.1, ANS85397.1, ANS88040.1, ANS88041.1, ANS88042.1
